One subsystem of KBase model GCF_000021965.1, a genome-scale metabolic model of Methanosphaerula palustris E1-9c: 10 reactions and 4 genes.
The model file names no subsystems; reactions are grouped by the subsystem or pathway that their identifiers have in BiGG, VMH, KEGG or MetaCyc, so a group may be only a fragment of its pathway.

1. (R)-Mevalonate:NADP+ oxidoreductase (CoA acylating), EC 1.1.1.34
   2 NADPH + 2 H+ + HMG-CoA => 2 NADP + CoA + Mevalonic acid  (cytosol)

2. ATP:(R)-mevalonate 5-phosphotransferase, EC 2.7.1.36
   ATP + Mevalonic acid <=> ADP + H+ + 5-phosphomevalonate  (cytosol)
   Genes: MPAL_RS11860

3. ATP:(R)-5-phosphomevalonate phosphotransferase, EC 2.7.4.2
   ATP + H+ + 5-phosphomevalonate => ADP + 5-diphosphomevalonate  (cytosol)

4. ATP:(R)-5-diphosphomevalonate carboxy-lyase (adding ATP; isopentenyl-diphosphate-forming), EC 4.1.1.33
   ATP + 5-diphosphomevalonate => ADP + Phosphate + CO2 + Isopentenyldiphosphate  (cytosol)

5. trans,trans-Farnesyl-diphosphate:isopentenyl-diphosphate farnesyltranstransferase, EC 2.5.1.29
   Isopentenyldiphosphate + Farnesyldiphosphate => PPi + H+ + Geranylgeranyl diphosphate  (cytosol)
   Genes: MPAL_RS11840

6. Isopentenyl-diphosphate delta3-delta2-isomerase, EC 5.3.3.2
   Isopentenyldiphosphate <=> DMAPP  (cytosol)
   Genes: fni [MPAL_RS11850]

7. Dimethylallyl-diphosphate:isopentenyl-diphosphate, EC 2.5.1.1
   Isopentenyldiphosphate + DMAPP => PPi + H+ + Geranyldiphosphate  (cytosol)
   Genes: MPAL_RS11840

8. Geranyl-diphosphate:isopentenyl-diphosphate geranyltrans-transferase, EC 2.5.1.10
   Isopentenyldiphosphate + Geranyldiphosphate => PPi + H+ + Farnesyldiphosphate  (cytosol)
   Genes: MPAL_RS11840

9. Undecaprenyl diphosphate synthase, EC 2.5.1.31
   8 Isopentenyldiphosphate + Farnesyldiphosphate <=> 8 PPi + 8 H+ + Bactoprenyl diphosphate  (cytosol)
   Genes: MPAL_RS00575

10. (2E,6E)-farnesyl-diphosphate:isopentenyl-diphosphate farnesyltranstransferase (adding 3 isopentenyl units), EC 2.5.1.83
   3 Isopentenyldiphosphate + Farnesyldiphosphate => 3 PPi + 3 H+ + all-trans-Hexaprenyl diphosphate  (cytosol)

Genes: MPAL_RS11840, fni, MPAL_RS11860, MPAL_RS00575

Subsystem: Terpenoid backbone biosynthesis